# Two-component system - Arachidicoccus terrestris
KEGG pathway atee02020
Organism: Arachidicoccus terrestris (Prokaryotes > Bacteria > Bacteroidota > Arachidicoccus)
Genes are placed on KEGG's reference pathway by orthology. The organism may not use every step.
Class: Environmental Information Processing > Signal transduction

Interactions and regulation (reference wiring, genes placed by orthology)
- Orthophosphate is linked to K9M52_01995 [phoR]/K9M52_09060 [phoR]/K9M52_09775 [phoR] (relation type not given).
- K9M52_01995 [phoR]/K9M52_09060 [phoR]/K9M52_09775 [phoR] activates K9M52_02000 [phoB1] by phosphorylation.

Genes
- K9M52_01995: HAMP domain-containing histidine kinase [K07636; EC 2.7.13.3]
- K9M52_09060: HAMP domain-containing histidine kinase [K07636; EC 2.7.13.3]
- K9M52_09775: HAMP domain-containing histidine kinase [K07636; EC 2.7.13.3]
- K9M52_02000: response regulator transcription factor [K07658]
- K9M52_08390: substrate-binding domain-containing protein [K02040]
- pstS (K9M52_13710): phosphate ABC transporter substrate-binding protein PstS [K02040]
- K9M52_18575: TolC family protein [K07796]
- K9M52_18565: efflux RND transporter periplasmic adaptor subunit [K07798]
- K9M52_18570: efflux RND transporter periplasmic adaptor subunit [K07798]
- K9M52_18580: efflux RND transporter permease subunit [K07787]
- K9M52_01250: hypothetical protein [K01548]
- K9M52_08415: COX15/CtaA family protein [K02259; EC 1.17.99.9]
- dnaA (K9M52_16870): chromosomal replication initiator protein DnaA [K02313]
- K9M52_17490: M15 family metallopeptidase [K08641; EC 3.4.13.22]
- K9M52_12640: response regulator transcription factor [K07684]
- K9M52_09065: glutamine synthetase III [K01915; EC 6.3.1.2]
- K9M52_02455: sigma-54 dependent transcriptional regulator [K07713]
- K9M52_02485: sigma-54 dependent transcriptional regulator [K07713]
- K9M52_07470: sigma-54 dependent transcriptional regulator [K07713]
- K9M52_01810: acetyl-CoA C-acyltransferase [K00626; EC 2.3.1.9]
- dctA (K9M52_10530): C4-dicarboxylate transporter DctA [K11103]
- rpoN (K9M52_06015): RNA polymerase factor sigma-54 [K03092]
- K9M52_02450: PAS domain S-box protein [K13924; EC 2.1.1.80, 3.1.1.61]
- K9M52_05480: c-type cytochrome [K08738]
- K9M52_17160: cbb3-type cytochrome c oxidase subunit I [K00404; EC 7.1.1.9]
- K9M52_17155: cytochrome c [K00405]
- K9M52_16545: cytochrome ubiquinol oxidase subunit I [K00425; EC 7.1.1.7]
- K9M52_16540: cytochrome d ubiquinol oxidase subunit II [K00426; EC 7.1.1.7]
- K9M52_05140: TolC family protein [K12340]
- K9M52_07465: TolC family protein [K12340]
- K9M52_15690: TolC family protein [K12340]
- K9M52_15790: TolC family protein [K12340]
- K9M52_16830: TolC family protein [K12340]
- K9M52_17515: TolC family protein [K12340]
- K9M52_00045: polysaccharide biosynthesis/export family protein [K01991]
- K9M52_15925: low molecular weight phosphotyrosine protein phosphatase [K25307; EC 3.1.3.48]
- K9M52_00040: polysaccharide biosynthesis tyrosine autokinase [K16692; EC 2.7.10.3]
- wecB (K9M52_18980): UDP-N-acetylglucosamine 2-epimerase (non-hydrolyzing) [K01791; EC 5.1.3.14]
- K9M52_13860: hypothetical protein [K01051; EC 3.1.1.11]
- K9M52_13900: pectin esterase [K01051; EC 3.1.1.11]
- K9M52_00660: glycoside hydrolase family 9 protein [K01179; EC 3.2.1.4]
- K9M52_09180: glycoside hydrolase family 9 protein [K01179; EC 3.2.1.4]
- K9M52_00480: sigma-70 family RNA polymerase sigma factor [K23514]
- K9M52_00545: RNA polymerase sigma-70 factor [K23514]
- K9M52_01320: RNA polymerase sigma-70 factor [K23514]
- K9M52_01480: sigma-70 family RNA polymerase sigma factor [K23514]
- K9M52_01865: RNA polymerase sigma-70 factor [K23514]
- K9M52_01910: RNA polymerase sigma-70 factor [K23514]
- K9M52_07110: RNA polymerase sigma-70 factor [K23514]
- K9M52_08005: sigma-70 family RNA polymerase sigma factor [K23514]
- K9M52_08140: sigma-70 family RNA polymerase sigma factor [K23514]
- K9M52_12040: sigma-70 family RNA polymerase sigma factor [K23514]
- K9M52_15220: RNA polymerase sigma-70 factor [K23514]
- K9M52_17565: sigma-70 family RNA polymerase sigma factor [K23514]
- K9M52_18660: RNA polymerase sigma-70 factor [K23514]
